# Endocytosis - Anomalospiza imberbis (cuckoo-finch)
KEGG pathway aib04144
Organism: Anomalospiza imberbis (cuckoo-finch) (Eukaryotes > Animals > Birds > Passeriformes)
Genes are placed on KEGG's reference pathway by orthology. The organism may not use every step.
Only part of this genome's gene assignments is listed here.
Class: Cellular Processes > Transport and catabolism

Endocytosis is a mechanism for cells to remove ligands, nutrients, and plasma membrane (PM) proteins, and lipids from the cell surface, bringing them into the cell interior. Transmembrane proteins entering through clathrin-dependent endocytosis (CDE) have sequences in their cytoplasmic domains that bind to the APs (adaptor-related protein complexes) and enable their rapid removal from the PM. In addition to APs and clathrin, there are numerous accessory proteins including dynamin. Depending on the various proteins that enter the endosome membrane, these cargoes are sorted to distinct destinations. Some cargoes, such as nutrient receptors, are recycled back to the PM. Ubiquitylated membrane proteins, such as activated growth-factor receptors, are sorted into intraluminal vesicles and eventually end up in the lysosome lumen via multivesicular endosomes (MVEs). There are distinct mechanisms of clathrin-independent endocytosis (CIE) depending upon the cargo and the cell type.

Interactions and regulation (reference wiring, genes placed by orthology):
  TGFBR2/137476897 [TGFBR2] phosphorylates SMAD2/SMAD3/137465562 [SMAD2].
  The complex of SH3KBP1 + SH3GLB1 + CBL binds EGFR group (EGFR, PDGFRA, FGFR2, FGFR3, FGFR4, IGF1R).
  The complex of EPN2/EPN3 + EPS15L1/EPS15 binds EGFR group.
  CBL group (CBL, MDM2, TRAF6, ITCH, 137467520 [NEDD4L]) ubiquitinates EGFR group.
  The complex of GRK7 group (GRK7, GRK4, GRK5, GRK6) + ARRB1 phosphorylates CXCR4/137482613 [CCR5]/137477600 [CXCR2].
  RHOA binds IL2RA/IL2RB.
  SRC phosphorylates CAV1/CAV2/CAV3.
  RAB11FIP1/RAB11FIP5/RAB11FIP2 binds RAB11A/137463501 [RAB11A].
  VPS45 binds RBSN.
  RBSN binds RAB4A.
  RAB4A binds RUFY2/RUFY1.

Genes:
  PIP5K1C (137463061): 1-phosphatidylinositol-4-phosphate 5-kinase [K00889; EC 2.7.1.68]
  PIP5K1B (137464686): 1-phosphatidylinositol-4-phosphate 5-kinase [K00889; EC 2.7.1.68]
  GRK7 (137480004): rhodopsin kinase [K00909; EC 2.7.11.14]
  PLD1 (137479746): phospholipase D1/2 [K01115; EC 3.1.4.4]
  DNM3 (137479064): dynamin 1/3 [K01528; EC 3.6.5.5]
  DNM1 (137486244): dynamin 1/3 [K01528; EC 3.6.5.5]
  TRAF6 (137475901): TNF receptor-associated factor 6 [K03175; EC 2.3.2.27]
  137482613: C-C chemokine receptor type 5 [K04180]
  CXCR4 (137476830): C-X-C chemokine receptor type 4 [K04189]
  PARD3 (137462739): partitioning defective protein 3 [K04237]
  EGFR (137481011): epidermal growth factor receptor [K04361; EC 2.7.10.1]
  PDGFRA (137472075): platelet-derived growth factor receptor alpha [K04363; EC 2.7.10.1]
  137476897: TGF-beta receptor type-2 [K04388; EC 2.7.11.30]
  TGFBR2 (137483286): TGF-beta receptor type-2 [K04388; EC 2.7.11.30]
  CDC42 (137461970): cell division control protein 42 [K04393]
  ARRB1 (137468745): beta-arrestin [K04439]
  SMAD2 (137465005): mothers against decapentaplegic homolog 2 [K04500]
  137465562: mothers against decapentaplegic homolog 2 [K04500]
  RHOA (137480620): Ras homolog gene family, member A [K04513]
  CLTB (137483189): clathrin light chain B [K04645]
  CLTCL1 (137484763): clathrin heavy chain [K04646]
  CLTC (137485879): clathrin heavy chain [K04646]
  ZFYVE16 (137464941): MAD, mothers against decapentaplegic interacting protein [K04679]
  ZFYVE9 (137478736): MAD, mothers against decapentaplegic interacting protein [K04679]
  CBL (137462159): E3 ubiquitin-protein ligase CBL [K04707; EC 2.3.2.27]
  137477600: C-X-C chemokine receptor type 2 [K05050]
  IL2RA (137473611): interleukin 2 receptor alpha [K05068]
  IL2RB (137474531): interleukin 2 receptor beta [K05069]
  IGF1R (137481748): insulin-like growth factor 1 receptor [K05087; EC 2.7.10.1]
  FGFR2 (137478377): fibroblast growth factor receptor 2 [K05093; EC 2.7.10.1]
  FGFR3 (137472931): fibroblast growth factor receptor 3 [K05094; EC 2.7.10.1]
  FGFR4 (137483182): fibroblast growth factor receptor 4 [K05095; EC 2.7.10.1]
  ITCH (137483951): E3 ubiquitin-protein ligase Itchy [K05632; EC 2.3.2.26]
  SRC (137484023): tyrosine-protein kinase Src [K05704; EC 2.7.10.2]
  GIT1 (137485794): G protein-coupled receptor kinase interactor 1 [K05737]
  ARPC5 (137479203): actin related protein 2/3 complex, subunit 5 [K05754]
  ARPC5L (137486024): actin related protein 2/3 complex, subunit 5 [K05754]
  ARPC4 (137480750): actin related protein 2/3 complex, subunit 4 [K05755]
  ARPC3 (137484553): actin related protein 2/3 complex, subunit 3 [K05756]
  ARPC1A (137483792): actin related protein 2/3 complex, subunit 1A/1B [K05757]
  ARPC1B (137483793): actin related protein 2/3 complex, subunit 1A/1B [K05757]
  ARPC2 (137476999): actin related protein 2/3 complex, subunit 2 [K05758]
  PRKCI (137479739): atypical protein kinase C iota type [K06069; EC 2.7.11.13]
  PARD6G (137476105): partitioning defective protein 6 [K06093]
  PARD6A (137481321): partitioning defective protein 6 [K06093]
  PARD6B (137484330): partitioning defective protein 6 [K06093]
  CAV1 (137473864): caveolin 1 [K06278]
  TFRC (137479914): transferrin receptor [K06503]
  IGF2R (137470824): insulin-like growth factor 2 receptor [K06564]
  MDM2 (137473987): E3 ubiquitin-protein ligase Mdm2 [K06643; EC 2.3.2.27]
  RAB4A (137471080): Ras-related protein Rab-4A [K07879]
  RAB5A (137483921): Ras-related protein Rab-5A [K07887]
  RAB5B (137466794): Ras-related protein Rab-5B [K07888]
  RAB5C (137486836): Ras-related protein Rab-5C [K07889]
  RAB7A (137480677): Ras-related protein Rab-7A [K07897; EC 3.6.5.2]
  RAB8A (137463103): Ras-related protein Rab-8A [K07901]
  RAB10 (137470095): Ras-related protein Rab-10 [K07903]
  137463501: Ras-related protein Rab-11A [K07904]
  RAB11A (137481685): Ras-related protein Rab-11A [K07904]
  ARF1 (137464634): ADP-ribosylation factor 1/2 [K07937]
  ARF4 (137480655): ADP-ribosylation factor 4 [K07939]
  ARF6 (137476548): ADP-ribosylation factor 6 [K07941]
  GRK4 (137472966): G protein-coupled receptor kinase [K08291; EC 2.7.11.16]
  GRK5 (137478365): G protein-coupled receptor kinase [K08291; EC 2.7.11.16]
  GRK6 (137483219): G protein-coupled receptor kinase [K08291; EC 2.7.11.16]
  DNAJC6 (137478867): DnaJ homolog subfamily C member 6 [K09526]
  CAPZA1 (137462769): F-actin-capping protein subunit alpha [K10364]
  CAPZA2 (137473862): F-actin-capping protein subunit alpha [K10364]
  CAPZB (137461810): F-actin-capping protein subunit beta [K10365]
  KIF5B (137462539): kinesin family member 5 (plus-end-directed kinesin ATPase) [K10396; EC 5.6.1.3]
  KIF5C (137476774): kinesin family member 5 (plus-end-directed kinesin ATPase) [K10396; EC 5.6.1.3]
  KIF5A (137487025): kinesin family member 5 (plus-end-directed kinesin ATPase) [K10396; EC 5.6.1.3]
  SH3GLB1 (137479438): endophilin-B1 [K11248]
  AP2A2 (137475961): AP-2 complex subunit alpha [K11824]
  AP2B1 (137485687): AP-2 complex subunit beta-1 [K11825]
  AP2M1 (137479839): AP-2 complex subunit mu-1 [K11826]
  137467461: AP-2 complex subunit sigma-1 [K11827]
  AP2S1 (137467463): AP-2 complex subunit sigma-1 [K11827]
  USP8 (137481891): ubiquitin carboxyl-terminal hydrolase 8 [K11839; EC 3.4.19.12]
  STAMBP (137463278): STAM-binding protein [K11866; EC 3.4.19.12]
  HGS (137485374): hepatocyte growth factor-regulated tyrosine kinase substrate [K12182]
  TSG101 (137476039): ESCRT-I complex subunit TSG101 [K12183]
  VPS37A (137472116): ESCRT-I complex subunit VPS37 [K12185]
  VPS37C (137476232): ESCRT-I complex subunit VPS37 [K12185]
  VPS37B (137484534): ESCRT-I complex subunit VPS37 [K12185]
  VPS37D (137485509): ESCRT-I complex subunit VPS37 [K12185]
  SNF8 (137486569): ESCRT-II complex subunit VPS22 [K12188]
  VPS25 (137486578): ESCRT-II complex subunit VPS25 [K12189]
  VPS36 (137469391): ESCRT-II complex subunit VPS36 [K12190]
  CHMP6 (137485413): charged multivesicular body protein 6 [K12195]
  CHMP1A (137481477): charged multivesicular body protein 1 [K12197]
  CHMP1B (137482348): charged multivesicular body protein 1 [K12197]
  CHMP5 (137476887): charged multivesicular body protein 5 [K12198]
  PDCD6IP (137481464): programmed cell death 6-interacting protein isoform X1 [K12200]
  SH3KBP1 (137468324): SH3 domain-containing kinase-binding protein 1 [K12470]
  EPN2 (137483840): epsin [K12471]
  EPN3 (137485217): epsin [K12471]
  EPS15L1 (137463095): epidermal growth factor receptor substrate 15 [K12472]
  EPS15 (137478716): epidermal growth factor receptor substrate 15 [K12472]
  DAB2 (137465104): disabled homolog 2 [K12475]
  EHD4 (137475768): EH domain-containing protein 4 [K12477]
  EEA1 (137474085): early endosome antigen 1 [K12478]
  VPS45 (137463645): vacuolar protein sorting-associated protein 45 [K12479]
  RABEP1 (137485654): Rab GTPase-binding effector protein 1 [K12480]
  RBSN (137480914): rabenosyn-5 [K12481]
  RUFY2 (137477710): RUN and FYVE domain-containing protein 1/2 [K12482]
  RUFY1 (137483065): RUN and FYVE domain-containing protein 1/2 [K12482]
  RAB11FIP1 (137463438): Rab11 family-interacting protein 1/2/5 [K12484]
  RAB11FIP5 (137473288): Rab11 family-interacting protein 1/2/5 [K12484]
  RAB11FIP2 (137478355): Rab11 family-interacting protein 1/2/5 [K12484]
  SMAP2 (137462363): stromal membrane-associated protein [K12486]
  SMAP1 (137470438): stromal membrane-associated protein [K12486]
  GIT2 (137484654): G protein-coupled receptor kinase interactor 2 [K12487]
  ASAP3 (137462454): Arf-GAP with SH3 domain, ANK repeat and PH domain-containing protein [K12488]
  ASAP1 (137468856): Arf-GAP with SH3 domain, ANK repeat and PH domain-containing protein [K12488]
  ASAP2 (137470316): Arf-GAP with SH3 domain, ANK repeat and PH domain-containing protein [K12488]
  ACAP3 (137461680): Arf-GAP with coiled-coil, ANK repeat and PH domain-containing protein [K12489]
  ACAP2 (137479977): Arf-GAP with coiled-coil, ANK repeat and PH domain-containing protein [K12489]
  AGAP3 (137465162): Arf-GAP with GTPase, ANK repeat and PH domain-containing protein 1/3/4/5/6/9/11 [K12491]
  AGAP1 (137477504): Arf-GAP with GTPase, ANK repeat and PH domain-containing protein 1/3/4/5/6/9/11 [K12491]
  ARFGAP3 (137474298): ADP-ribosylation factor GTPase-activating protein 2/3 [K12493]
  ARFGAP2 (137475864): ADP-ribosylation factor GTPase-activating protein 2/3 [K12493]
  PSD3 (137464750): PH and SEC7 domain-containing protein [K12494]
  PSD (137477998): PH and SEC7 domain-containing protein [K12494]
  PSD2 (137482916): PH and SEC7 domain-containing protein [K12494]
  IQSEC3 (137474816): IQ motif and SEC7 domain-containing protein [K12495]
  IQSEC1 (137480442): IQ motif and SEC7 domain-containing protein [K12495]
  CAV2 (137473866): caveolin 2 [K12958]
  CAV3 (137480406): caveolin 3 [K12959]
  137467520: E3 ubiquitin-protein ligase NEDD4-like isoform X1 [K13305; EC 2.3.2.26]
  CHMP7 (137463389): charged multivesicular body protein 7 [K15053]
  ACTR2 (137471809): actin-related protein 2 [K17260]
  AGAP2 (137487018): Arf-GAP with GTPase, ANK repeat and PH domain-containing protein 2 [K17848]
  SNX4 (137476900): sorting nexin-4 [K17919]
  ARAP1 (137468746): Arf-GAP with Rho-GAP domain, ANK repeat and PH domain-containing protein 1 [K18439]
  ARAP2 (137473115): Arf-GAP with Rho-GAP domain, ANK repeat and PH domain-containing protein 2 [K18440]
  137466544: cytohesin [K18441]
  137468030: cytohesin [K18441]
  CYTH4 (137474536): cytohesin [K18441]
  CYTH3 (137483675): cytohesin [K18441]
  CYTH1 (137485364): cytohesin [K18441]
  ARFGEF1 (137472263): brefeldin A-inhibited guanine nucleotide-exchange protein [K18442]
  ARFGEF2 (137484344): brefeldin A-inhibited guanine nucleotide-exchange protein [K18442]
  GBF1 (137477996): Golgi-specific brefeldin A-resistance guanine nucleotide exchange factor 1 [K18443]
  WASHC1 (137474810): WASH complex subunit 1 [K18461]
  WASHC3 (137474422): WASH complex subunit 3 [K18463]
  WASHC5 (137468978): WASH complex subunit 5 [K18464]
  WASHC4 (137474449): WASH complex subunit 4 [K18465]
  VPS26B (137462056): vacuolar protein sorting-associated protein 26A/B [K18466]
  VPS26A (137477724): vacuolar protein sorting-associated protein 26A/B [K18466]
  VPS29 (137484578): vacuolar protein sorting-associated protein 29 [K18467]
  VPS35 (137481131): vacuolar protein sorting-associated protein 35 [K18468]
  ACTR3B (137463616): actin-related protein 3 [K18584]
  ACTR3 (137476856): actin-related protein 3 [K18584]
  SPART (137469360): spartin [K19366]
  SPG21 (137481716): maspardin [K19367]
  ZFYVE27 (137478178): protrudin [K19368]
  WIPF1 (137477171): WAS/WASL-interacting protein [K19475]
  WIPF3 (137484205): WAS/WASL-interacting protein [K19475]
  WIPF2 (137486742): WAS/WASL-interacting protein [K19475]
  IST1 (137481526): vacuolar protein sorting-associated protein IST1 [K19476]
  DNM2 (137467345): dynamin 2 [K23484; EC 3.6.5.5]
  SMAD3 (137481663): mothers against decapentaplegic homolog 3 [K23605]
  WASL (137473828): neural Wiskott-Aldrich syndrome protein [K23612]
